Organism: Gilliamella apis. Proteins placed by automatic annotation (unreviewed entries).

Member: mannonate dehydratase (EC 4.2.1.8). Genes: uxuA (DKK78_09770, A0A2V4DXH5)
  D-mannonate = 2-dehydro-3-deoxy-D-gluconate + H2O [RHEA:20097]
Member: glucuronate isomerase (EC 5.3.1.12). Genes: uxaC (DKK78_09940, A0A2V4DNR6), uxaC (DKK78_09755, A0A2V4DT55)
  aldehydo-D-galacturonate = keto-D-tagaturonate [RHEA:27702]
  D-glucuronate = D-fructuronate [RHEA:13049]

Pathway: pentose and glucuronate interconversion (carbohydrate metabolism) in Gilliamella apis.
